Organism: Cognaticolwellia beringensis. Proteins placed by automatic annotation (unreviewed entries).

Member: anhydro-N-acetylmuramic acid kinase (EC 2.7.1.170). Genes: anmK (B5D82_06885, A0A222G6L6)
  1,6-anhydro-N-acetyl-beta-muramate + ATP + H2O = N-acetyl-D-muramate 6-phosphate + ADP + H(+) [RHEA:24952]
Member: UDP-N-acetylmuramate L-alanyl-gamma-D-glutamyl-meso-2,6-diaminoheptanedioate ligase (EC 6.3.2.45). Genes: mpl (B5D82_07035, A0A222G6K1)
  UDP-N-acetyl-alpha-D-muramate + L-alanyl-gamma-D-glutamyl-meso-2,6-diaminopimelate + ATP = UDP-N-acetyl-alpha-D-muramoyl-L-alanyl-gamma-D-glutamyl-meso-2,6-diaminopimelate + ADP + phosphate + H(+) [RHEA:29563]
Other members. Genes: nagZ (B5D82_14960, A0A222GAN4)

Pathway: peptidoglycan recycling (cell wall biogenesis) in Cognaticolwellia beringensis.
